L-threonine biosynthesis in Scheffersomyces stipitis CBS 6054

Class: Amino-acid biosynthesis. Proteins placed by automatic annotation (unreviewed entries).

Sub-pathway: L-threonine from L-aspartate
Step 2 of 5: aspartate-semialdehyde dehydrogenase (EC 1.2.1.11). Genes: HOM2 (PICST_89195, A3LUL1)
  L-aspartate 4-semialdehyde + phosphate + NADP(+) = 4-phospho-L-aspartate + NADPH + H(+) [RHEA:24284]
Step 3 of 5: homoserine dehydrogenase (EC 1.1.1.3). Genes: HOM6 (PICST_57619, A3LRB1)
  L-homoserine + NADP(+) = L-aspartate 4-semialdehyde + NADPH + H(+) [RHEA:15761]
Step 4 of 5: homoserine kinase (EC 2.7.1.39). Genes: THR1 (PICST_85224, A3LZ82)
  L-homoserine + ATP = O-phospho-L-homoserine + ADP + H(+) [RHEA:13985]
Step 5 of 5: threonine synthase (EC 4.2.3.1). Genes: THR4 (PICST_65754, A3LVC4)
  O-phospho-L-homoserine + H2O = L-threonine + phosphate [RHEA:10840]
